Organism: Homo sapiens
Evidence: text mining, prediction, high-throughput screens or automatic expansion of pathway diagrams; not curated as such by hand

Text-mined or predicted regulation:
SSRP1 (FACT complex subunit SSRP1) induces transcription of [this gene product] [ExTRI; PMID 18209077]
Transcription factors without a cited paper, each regulates transcription of [this gene product]: ADNP, ARID3A, ATF2, BACH2, BCL6, BHLHE40, CREM, JUNB, MEIS1, MYB, NFATC1, NFKB2, PBX3, RBPJ, RELA, RELB, SMAD5, STAT5A, TCF3, ZBED1, ZEB1, ZNF207, ZNF92 [ReMap, DoRothEA confidence D]; BATF, BCL11A, EBF1, MEF2A, NFKB1 [ENCODE-distal, ENCODE-proximal, ReMap, DoRothEA confidence D]; CEBPA, EGR1, ETS1, FOS, FOXA1, HNF4A, RUNX1, TAL1, TFAP2C, TP53 [PAZAR, DoRothEA confidence D]; CTCF [ENCODE-distal, PAZAR, DoRothEA confidence D]; EP300, NANOG, RAD21, RXRA, SMC3, SRF, STAT3, TAF1, TAF7, TBP, YY1 [ENCODE-distal]; IRF4, MEF2C, PAX5 [ENCODE-distal, ReMap, DoRothEA confidence D]; POU2F2 [ARACNe-GTEx, ENCODE-distal, ReMap, DoRothEA confidence C]; RUNX3, SPIB [ARACNe-GTEx, ReMap, DoRothEA confidence C]; SPI1 [ENCODE-distal, ENCODE-proximal, PAZAR, DoRothEA confidence D]; STAT1 [PAZAR, ReMap, DoRothEA confidence B]; TBX21 [ARACNe-GTEx, JASPAR, ReMap, DoRothEA confidence B]; TCF12 [ENCODE-distal, ENCODE-proximal]

Target: IL21R
Identifier: Q9HBE5
Protein name: Interleukin-21 receptor